Clusters of the STRING functional association network
Organism: Equus caballus

Mixed, incl. CD40 receptor binding, and Cytotoxic T-lymphocyte protein 4/CD28: CTLA4, CD40, CD80, CD86, CD40LG
Proteasome, subunit alpha/beta: PSMB4, PSMA4, PSMA3, PSMA5, PSMB6, PSMB5, PSMA2, PSMB2, PSMB1, PSMA6, PSMB7
Mixed, incl. Immunoglobulin C2-set domain, and Negative regulation of interleukin-4 production: CD1A7, CD2, CD58, CD5, CD72, CD83
Proteasome alpha-type subunit, and Proteasome B-type subunit: PSMB4, PSMA4, PSMA5, PSMA2, PSMB2
Mixed, incl. Cytotoxic T cell pyroptotic process, and Immune response to tumor cell: GZMK, PRF1, NKG7, NCR2, GZMA, LOC102149514, GNLY, KLRD1, ENSECAP00000044250, FCAR
Immune response to tumor cell, and Negative regulation of natural killer cell mediated cytotoxicity: PRF1, NKG7, GZMA, GNLY, KLRD1
Mixed, incl. Regulation of interleukin-3 production, and Galectin: HAVCR2, PDCD1, PDCD1LG2, CD274, LOC100071927
TNFs bind their physiological receptors, and Positive regulation of fever generation: LTA, LTB, CD160, TNFRSF8, TNFRSF11B, TNFSF8, BTLA, TNFSF11, TNFRSF9, TNFSF14, TNFRSF25, TNFRSF4, TNFRSF18, TNFSF4, TNFSF9, TNFSF15, ENSECAP00000025895, TNFSF18, LTBR, TNFRSF11A
Tumour necrosis factor, and Positive regulation of fever generation: LTA, LTB, TNFRSF11B, TNFSF11, TNFSF14, LTBR, TNFRSF11A
TNFs bind their physiological receptors: TNFRSF9, TNFRSF4, TNFRSF18, TNFSF4, TNFSF9, TNFSF18
Toll-like receptor signaling pathway, and NIK/NF-kappaB signaling: TLR6, TNF, MYD88, REL, TICAM1, TRAF5, UNC93B1, TLR8, TNFAIP3, TLR4, TNIP1, TIRAP, IRAK2, TRAF2, RELA, TLR9, MAP3K14, IRAK4, NFKB1, LY96, TLR2, TAB2, TOLLIP, NFKBIE, IKBKG, TLR10, RELB, TBK1, TRAF6, NFKBIA, IRAK3, TRAF4, TANK, IKBKE, TLR7, TLR1, TAB1, IKBKB, TLR3, LOC111771935, SIGIRR, NFKB2, ENSECAP00000036381, CHUK, IRF5, TLR5, MAP3K8, TRAF3, IRAK1, TAB3, TNIP2, TRAF1, NFKBIB, CBLC, MAP3K7, TNFRSF1B, TNFRSF1A, BIRC2
Mixed, incl. MyD88-dependent toll-like receptor signaling pathway, and Activation of IRF3/IRF7 mediated by TBK1/IKK epsilon: TLR6, TNF, MYD88, TICAM1, TRAF5, UNC93B1, TLR8, TLR4, TIRAP, IRAK2, TRAF2, TLR9, IRAK4, LY96, TLR2, TAB2, TOLLIP, IKBKG, TBK1, TRAF6, TRAF4, TANK, IKBKE, TLR7, TLR1, TAB1, TLR3, LOC111771935, ENSECAP00000036381, IRF5, TLR5, TRAF3, IRAK1, TAB3, TRAF1, MAP3K7, TNFRSF1B, TNFRSF1A, BIRC2
Mixed, incl. TRAF6-mediated induction of TAK1 complex within TLR4 complex, and TNF receptor-associated factor TRAF, metazoa: TLR6, TNF, MYD88, TICAM1, TRAF5, TLR4, TIRAP, IRAK2, TRAF2, IRAK4, LY96, TLR2, TAB2, TOLLIP, IKBKG, TBK1, TRAF6, TANK, IKBKE, TAB1, TLR3, LOC111771935, TLR5, TRAF3, IRAK1, TAB3, TRAF1, MAP3K7, TNFRSF1B, TNFRSF1A, BIRC2
TRAF6-mediated induction of TAK1 complex within TLR4 complex, and Toll-like receptor binding: TLR6, MYD88, TICAM1, TLR4, TIRAP, IRAK2, IRAK4, LY96, TLR2, TAB2, TOLLIP, TRAF6, TAB1, TLR3, LOC111771935, TLR5, IRAK1, TAB3, MAP3K7
Toll-like receptor binding, and Lipopolysaccharide immune receptor activity: TLR6, MYD88, TLR4, TIRAP, IRAK2, IRAK4, LY96, TLR2, TOLLIP, LOC111771935, TLR5
Toll-like receptor 2 binding, and Triacyl lipopeptide binding: TLR6, MYD88, TLR4, TIRAP, TLR2
TAB2/3, CUE domain, and IRAK1 recruits IKK complex: TAB2, TRAF6, TAB1, IRAK1, TAB3
Mixed, incl. TNF receptor-associated factor TRAF, metazoa, and TANK-binding kinase 1, coiled-coil domain 1: TNF, TRAF5, TRAF2, IKBKG, TBK1, TANK, IKBKE, TRAF3, TRAF1, TNFRSF1B, TNFRSF1A, BIRC2
Tumor necrosis factor binding, and Regulation of synoviocyte proliferation: TNF, TRAF2, TRAF1, TNFRSF1B, TNFRSF1A, BIRC2
TANK-binding kinase 1, coiled-coil domain 1, and TNF receptor-associated factor TRAF, metazoa: TRAF5, IKBKG, TBK1, TANK, IKBKE, TRAF3
TIR domain, and Ion channel regulatory protein UNC-93: UNC93B1, TLR8, TLR9, TLR7, IRF5
Mixed, incl. NF-kappa-B/Dorsal, and RIP-mediated NFkB activation via ZBP1: REL, TNFAIP3, TNIP1, RELA, MAP3K14, NFKB1, NFKBIE, RELB, NFKBIA, IKBKB, NFKB2, CHUK, MAP3K8, TNIP2, NFKBIB, CBLC
NF-kappa-B/Dorsal, and IKBKB, scaffold dimerization domain: REL, RELA, NFKB1, NFKBIE, RELB, NFKBIA, IKBKB, NFKB2, CHUK, NFKBIB
IKBKB, scaffold dimerization domain, and NF-kappa-B/Dorsal: RELA, NFKB1, NFKBIA, IKBKB, CHUK
Inflammasome complex, and Xenophagy: NAIP, NLRP1, PYCARD, CASP4, GSDMD, NLRP3, NOD2, NLRC4, CASP1, LOC100069322, NLRP6, RIPK2, AIM2, ENSECAP00000039214, NOD1, IL1B
Inflammasome complex: NAIP, NLRP1, PYCARD, CASP4, GSDMD, NLRP3, NLRC4, CASP1, NLRP6, AIM2, IL1B
NLRP3 inflammasome complex: PYCARD, CASP4, GSDMD, NLRP3, CASP1, IL1B
Spermatoproteasome complex, and Proteasome activator PA28: PSMB10, PSMA8, PSMB9, PSME2, PSMB8, PSME1
Inflammasome complex assembly, and NLRC4, helical domain: NAIP, NLRP1, NLRC4, NLRP6, AIM2
Interleukin-1 family, and interleukin-1 receptor activity: IL18RAP, IL1RAP, IL1RL1, IL36B, IL36RN, IL1F10, IL1A, IL1R1, IL36A, LOC111768185, IL1RL2, ENSECAP00000030557, IL18R1, IL18, IL36G, IL1R2, IL37, IL18BP, IL33, IL1RN
Interleukin-1 homologues, and interleukin-1 receptor activity: IL1RAP, IL1RL1, IL36B, IL36RN, IL1F10, IL1A, IL1R1, IL36A, LOC111768185, IL1RL2, IL36G, IL1R2, IL33, IL1RN
Interleukin-1 conserved site, and Interleukin-1 receptor type 1: IL1A, IL1R1, LOC111768185, IL1R2, IL1RN
Interleukin-36 pathway: IL36B, IL36RN, IL1F10, IL1RL2, IL36G
Cellular response to interleukin-18, and Interleukin-1 homologues: IL18RAP, ENSECAP00000030557, IL18R1, IL18, IL37
CARD domain binding, and Negative regulation of filopodium assembly: CARD11, CARD14, MALT1, CARD9, PRKCD, BCL10
Transfer of LPS from LBP carrier to CD14, and Lipid-binding serum glycoprotein, conserved site: LOC111767791, TRIL, BPI, LOC111772122, CD14
Mixed, incl. Apoptosis - multiple species, and Regulation by c-FLIP: BOK, HTRA2, CASP8, BID, GAS2, BIRC5, RIPK3, RIPK1, TRADD, FAS, CYCS, BAD, FASLG, BAX, BIK, MCL1, BIRC7, DIABLO, BIRC6, LOC100034070, FADD, CFLAR, CASP3, BMF, BAK1, CASP10, F6SDY4_HORSE, APAF1, GLMP, F6ZPD4_HORSE, XIAP, BBC3, BCL2L1, ENSECAP00000027703, CASP2, PIDD1, LOC102148661, BCL2, CASP9, CRADD, PMAIP1, LOC111776006, C19orf85, HRK, CASP7, BCL2L11, CEP76
Apoptosis - multiple species, and Regulation by c-FLIP: BOK, HTRA2, CASP8, BID, GAS2, BIRC5, RIPK3, RIPK1, TRADD, FAS, CYCS, BAD, FASLG, BAX, BIK, MCL1, BIRC7, DIABLO, BIRC6, FADD, CFLAR, CASP3, BMF, BAK1, CASP10, F6SDY4_HORSE, APAF1, GLMP, F6ZPD4_HORSE, XIAP, BBC3, BCL2L1, BCL2, CASP9, PMAIP1, LOC111776006, HRK, CASP7, BCL2L11
Regulation by c-FLIP, and Activation of caspases through apoptosome-mediated cleavage: HTRA2, CASP8, GAS2, BIRC5, RIPK3, RIPK1, TRADD, FAS, CYCS, FASLG, BIRC7, DIABLO, BIRC6, FADD, CFLAR, CASP3, CASP10, F6SDY4_HORSE, APAF1, XIAP, CASP9, LOC111776006, CASP7
Activation of caspases through apoptosome-mediated cleavage, and BIR repeat: HTRA2, GAS2, BIRC5, CYCS, BIRC7, DIABLO, BIRC6, CASP3, APAF1, XIAP, CASP9, CASP7
